Pathway: Fructose and mannose metabolism - Brucella vulpis
KEGG pathway bvl00051
Organism: Brucella vulpis (Prokaryotes > Bacteria > Alphaproteobacteria > Brucella)
The steps and any description are KEGG's general ones. This genome's genes are matched to them by orthology.
Class: Metabolism > Carbohydrate metabolism

[GDP-Man biosynthesis, Fru-6P => GDP-Man (module M01000, complete in this genome)]
Step 1: D-Fructose 6-phosphate <=> D-Mannose 6-phosphate. D-Mannose 6-phosphate <=> D-Fructose 6-phosphate (R00772, EC 5.3.1.8). Catalysed by mannose-1-phosphate guanylyltransferase / mannose-6-phosphate isomerase: BF3285c2_0999.
Step 2: D-Mannose 6-phosphate <=> D-Mannose 1-phosphate (R01818, EC 5.4.2.8). Catalysed by phosphomannomutase: BF3285c1_0224, BF3285c2_1000.
Step 3: D-Mannose 1-phosphate => GDP-mannose. GTP + D-Mannose 1-phosphate <=> Diphosphate + GDP-mannose (R00885, EC 2.7.7.13). Catalysed by mannose-1-phosphate guanylyltransferase: BF3285c1_0223; mannose-1-phosphate guanylyltransferase / mannose-6-phosphate isomerase: BF3285c2_0999.

[Further reactions]
  GDP-mannose => GDP-4-dehydro-6-deoxy-D-mannose. GDP-mannose <=> GDP-4-dehydro-6-deoxy-D-mannose + H2O (R00888, EC 4.2.1.47). Catalysed by GDPmannose 4,6-dehydratase: BF3285c1_0235.
  D-Fructose => D-Fructose 6-phosphate. ATP + D-Fructose <=> ADP + D-Fructose 6-phosphate (R00760, EC 2.7.1.4). Catalysed by fructokinase: BF3285c1_0568.
  D-Fructose 1,6-bisphosphate => D-Fructose 6-phosphate. D-Fructose 1,6-bisphosphate + H2O <=> D-Fructose 6-phosphate + Orthophosphate (R00762, EC 3.1.3.11). Catalysed by fructose-1,6-bisphosphatase I: fbp (BF3285c2_0396); fructose-1,6-bisphosphatase II / sedoheptulose-1,7-bisphosphatase: glpX (BF3285c1_2083).
  D-Fructose 1,6-bisphosphate <=> D-Glyceraldehyde 3-phosphate. D-Fructose 1,6-bisphosphate <=> Glycerone phosphate + D-Glyceraldehyde 3-phosphate (R01068, EC 4.1.2.13). Catalysed by fructose-bisphosphate aldolase, class II: fbaA (BF3285c2_0395).
  D-Glyceraldehyde 3-phosphate <=> Glycerone phosphate (R01015, EC 5.3.1.1). Catalysed by triosephosphate isomerase (TIM): tpiA (BF3285c1_1951).
  D-Fructose 1-phosphate <=> Glycerone phosphate + D-Glyceraldehyde (R02568, EC 4.1.2.13). Catalysed by fructose-bisphosphate aldolase, class II: fbaA.
  D-Mannose => D-Mannose 6-phosphate. Protein N(pi)-phospho-L-histidine + D-Mannose <=> Protein histidine + D-Mannose 6-phosphate (R02630, EC 2.7.1.191). Catalysed by mannose PTS system EIIA component: BF3285c1_0785.
  alpha-D-Glucose <=> D-Fructose (R00878, EC 5.3.1.5). Catalysed by xylose isomerase: xylA (BF3285c1_0213).
  L-Fuconate => 2-Dehydro-3-deoxy-L-fuconate. L-Fuconate <=> 2-Dehydro-3-deoxy-L-fuconate + H2O (R03688, EC 4.2.1.68). Catalysed by L-fuconate dehydratase: BF3285c1_0439.
  2-Dehydro-3-deoxy-L-fuconate => 2,4-Diketo-3-deoxy-L-fuconate. 2-Dehydro-3-deoxy-L-fuconate + NAD+ <=> 2,4-Diketo-3-deoxy-L-fuconate + NADH + H+ (R10690, EC 1.1.1.434). Catalysed by 2-dehydro-3-deoxy-L-fuconate 4-dehydrogenase: BF3285c1_0441.
  D-Mannitol 1-phosphate <=> Mannitol. D-Mannitol 1-phosphate + H2O <=> Mannitol + Orthophosphate (R02167, EC 3.1.3.22). Catalysed by mannitol-1-/sugar-/sorbitol-6-phosphatase: BF3285c1_1637.

[Modules complete in this genome]
  GDP-Man biosynthesis, Fru-6P => GDP-Man (M01000)
